# Cyanoamino acid metabolism - Pectobacterium odoriferum
KEGG pathway pcv00460
Organism: Pectobacterium odoriferum (Prokaryotes > Bacteria > Enterobacteria > Pectobacterium)
Projected from a reference pathway through KEGG orthologs, so not all of it need apply to this organism.
Class: Metabolism > Metabolism of other amino acids

## Reactions
* L-Aspartate => L-Asparagine. ATP + L-Aspartate + Ammonia <=> AMP + Diphosphate + L-Asparagine (R00483, EC 6.3.1.1). Catalysed by aspartate--ammonia ligase: BCS7_21450.
* L-Asparagine => L-Aspartate. L-Asparagine + H2O <=> L-Aspartate + Ammonia (R00485, EC 3.5.1.1). Catalysed by L-asparaginase: BCS7_05235, ansA (BCS7_10165); L-asparaginase / beta-aspartyl-peptidase: BCS7_00475.
* 3-Cyano-L-alanine => gamma-Glutamyl-beta-cyanoalanine. 3-Cyano-L-alanine + L-Glutamate <=> gamma-Glutamyl-beta-cyanoalanine + H2O (R03970, EC 2.3.2.2). Catalysed by gamma-glutamyltranspeptidase / glutathione hydrolase: BCS7_20905.
* 3-Aminopropiononitrile => gamma-Glutamyl-beta-aminopropiononitrile. 3-Aminopropiononitrile + L-Glutamate <=> gamma-Glutamyl-beta-aminopropiononitrile + H2O (R03971, EC 2.3.2.2). Catalysed by gamma-glutamyltranspeptidase / glutathione hydrolase: BCS7_20905.
* Dhurrin => (S)-4-Hydroxymandelonitrile. Dhurrin + H2O <=> (S)-4-Hydroxymandelonitrile + beta-D-Glucose (R10035, EC 3.2.1.21). Catalysed by beta-glucosidase: BCS7_07755.
* Glycine <=> L-Serine. 5,10-Methylenetetrahydrofolate + Glycine + H2O <=> Tetrahydrofolate + L-Serine (R00945, EC 2.1.2.1). Catalysed by glycine hydroxymethyltransferase: BCS7_15425, glyA (BCS7_19130).
* Prunasin => Mandelonitrile. Prunasin + H2O <=> Mandelonitrile + D-Glucose (R02558, EC 3.2.1.21). Catalysed by beta-glucosidase: BCS7_07755.
* Amygdalin => Prunasin. Prunasin + D-Glucose <=> Amygdalin + H2O (R02985, EC 3.2.1.21). Catalysed by beta-glucosidase: BCS7_07755.
* Lotaustralin => (2R)-2-Hydroxy-2-methylbutanenitrile. Lotaustralin + H2O <=> (2R)-2-Hydroxy-2-methylbutanenitrile + beta-D-Glucose (R10039, EC 3.2.1.21). Catalysed by beta-glucosidase: BCS7_07755.
* Linamarin => Acetone cyanohydrin. Linamarin + H2O <=> Acetone cyanohydrin + beta-D-Glucose (R10040, EC 3.2.1.21). Catalysed by beta-glucosidase: BCS7_07755.
